Translation factors in Mariniflexile TRM1-10

Genome GCF_003425985.1 (Bacteroidota); 12 of 21 orthologous groups present.

- SUI1, Translation initiation factor 1 (eIF-1/SUI1) (COG0023): CJ739_RS17360 (WP_117177605.1, 109 aa)
- TufA, Translation elongation factor EF-Tu, a GTPase (COG0050): CJ739_RS13330 (WP_117176150.1, 395 aa)
- Pth, Peptidyl-tRNA hydrolase (COG0193; EC 3.1.1.29): CJ739_RS08780 (WP_117174417.1, 208 aa)
- PrfA, Protein chain release factor RF1 (COG0216): CJ739_RS13730 (WP_117176294.1, 358 aa)
- Efp, Translation elongation factor P (EF-P)/translation initiation factor 5A (eIF-5A) (COG0231): CJ739_RS17110 (WP_117177516.1, 188 aa)
- Tsf, Translation elongation factor EF-Ts (COG0264): CJ739_RS09485 (WP_117174693.1, 324 aa)
- InfC, Translation initiation factor IF-3 (COG0290): CJ739_RS00175 (WP_205419400.1, 182 aa)
- FusA, Translation elongation factor EF-G, a GTPase (COG0480): CJ739_RS02375 (WP_117172457.1, 708 aa)
- InfB, Translation initiation factor IF-2, a GTPase (COG0532): CJ739_RS09570 (WP_117174728.1, 934 aa)
- PrfB, Protein chain release factor PrfB (COG1186): CJ739_RS05875 (WP_117173339.1, 135 aa), CJ739_RS16520 (WP_117177283.1, 369 aa)
- eRF1, Peptide chain release factor 1 (eRF1) (COG1503): CJ739_RS17515 (WP_236951542.1, 393 aa)
- PrfC, Peptide chain release factor RF-3 (COG4108): CJ739_RS13390 (WP_117176172.1, 528 aa)
Not found in this genome: InfA (COG0361), SUI2 (COG1093), GCD2 (COG1184), GCD7 (COG1601), TIF6 (COG1976), EFB1 (COG2092), SelB (COG3276), TEF1 (COG5256), GCD11 (COG5257)
